Purine nucleoside salvage in Molothrus ater

Class: Purine metabolism. Proteins placed by automatic annotation (unreviewed entries).

Member: purine-nucleoside phosphorylase (EC 2.4.2.1). Genes: Pnp_2 (MOLATE_R05483, A0A7L3VEM0)
  guanosine + phosphate = alpha-D-ribose 1-phosphate + guanine [RHEA:13233]
  inosine + phosphate = alpha-D-ribose 1-phosphate + hypoxanthine [RHEA:27646]
  2'-deoxyinosine + phosphate = 2-deoxy-alpha-D-ribose 1-phosphate + hypoxanthine [RHEA:27750]
  2'-deoxyguanosine + phosphate = 2-deoxy-alpha-D-ribose 1-phosphate + guanine [RHEA:27738]
